Organism: Herbaspirillum seropedicae SmR1. Proteins placed by automatic annotation (unreviewed entries).

Sub-pathway: L-histidine from 5-phospho-alpha-D-ribose 1-diphosphate
Step 1 of 9: ATP phosphoribosyltransferase (EC 2.4.2.17). Genes: hisG (Hsero_4070, D8ITB0)
  1-(5-phospho-beta-D-ribosyl)-ATP + diphosphate = 5-phospho-alpha-D-ribose 1-diphosphate + ATP [RHEA:18473]
Step 2 of 9: phosphoribosyl-ATP diphosphatase (EC 3.6.1.31). Genes: hisE (Hsero_4061, D8ISW5)
  1-(5-phospho-beta-D-ribosyl)-ATP + H2O = 1-(5-phospho-beta-D-ribosyl)-5'-AMP + diphosphate + H(+) [RHEA:22828]
Step 3 of 9: phosphoribosyl-AMP cyclohydrolase (EC 3.5.4.19); phosphoribosyl-ATP diphosphatase (EC 3.6.1.31). Genes: hisI (Hsero_4062, D8ISW6)
  1-(5-phospho-beta-D-ribosyl)-5'-AMP + H2O = 1-(5-phospho-beta-D-ribosyl)-5-[(5-phospho-beta-D-ribosylamino)methylideneamino]imidazole-4-carboxamide [RHEA:20049]
  1-(5-phospho-beta-D-ribosyl)-ATP + H2O = 1-(5-phospho-beta-D-ribosyl)-5'-AMP + diphosphate + H(+) [RHEA:22828]
Step 4 of 9: 1-(5-phosphoribosyl)-5-[(5-phosphoribosylamino)methylideneamino]imidazole-4-carboxamide isomerase (EC 5.3.1.16). Genes: hisA (Hsero_4064, D8ISW8)
  1-(5-phospho-beta-D-ribosyl)-5-[(5-phospho-beta-D-ribosylamino)methylideneamino]imidazole-4-carboxamide = 5-[(5-phospho-1-deoxy-D-ribulos-1-ylimino)methylamino]-1-(5-phospho-beta-D-ribosyl)imidazole-4-carboxamide [RHEA:15469]
Step 5 of 9: imidazole glycerol-phosphate synthase (EC 4.3.2.10). Genes: hisF (Hsero_4063, D8ISW7), hisF (Hsero_4204, D8IUE1)
  5-[(5-phospho-1-deoxy-D-ribulos-1-ylimino)methylamino]-1-(5-phospho-beta-D-ribosyl)imidazole-4-carboxamide + L-glutamine = D-erythro-1-(imidazol-4-yl)glycerol 3-phosphate + 5-amino-1-(5-phospho-beta-D-ribosyl)imidazole-4-carboxamide + L-glutamate + H(+) [RHEA:24793]
Step 5 of 9: imidazole glycerol-phosphate synthase (EC 4.3.2.10); glutaminase (EC 3.5.1.2). Genes: hisH (Hsero_4065, D8ITA5), hisH (Hsero_4203, D8IUE0)
  5-[(5-phospho-1-deoxy-D-ribulos-1-ylimino)methylamino]-1-(5-phospho-beta-D-ribosyl)imidazole-4-carboxamide + L-glutamine = D-erythro-1-(imidazol-4-yl)glycerol 3-phosphate + 5-amino-1-(5-phospho-beta-D-ribosyl)imidazole-4-carboxamide + L-glutamate + H(+) [RHEA:24793]
  L-glutamine + H2O = L-glutamate + NH4(+) [RHEA:15889]
Step 6 of 9: imidazoleglycerol-phosphate dehydratase (EC 4.2.1.19). Genes: hisB (Hsero_4066, D8ITA6)
  D-erythro-1-(imidazol-4-yl)glycerol 3-phosphate = 3-(imidazol-4-yl)-2-oxopropyl phosphate + H2O [RHEA:11040]
Step 7 of 9: histidinol-phosphate transaminase (EC 2.6.1.9). Genes: hisC (Hsero_4067, D8ITA7), hisC (Hsero_4701, D8IY45)
  L-histidinol phosphate + 2-oxoglutarate = 3-(imidazol-4-yl)-2-oxopropyl phosphate + L-glutamate [RHEA:23744]
Step 9 of 9: histidinol dehydrogenase (EC 1.1.1.23). Genes: hisD (Hsero_4069, D8ITA9)
  L-histidinol + 2 NAD(+) + H2O = L-histidine + 2 NADH + 3 H(+) [RHEA:20641]

Not placed at a step:
Other members. Genes: hisZ (Hsero_2944, D8IZU2)

Pathway: L-histidine biosynthesis (amino-acid biosynthesis) in Herbaspirillum seropedicae SmR1.
